Escherichia coli O16:H48 PG20180172
===================================

Carbohydrate-active enzymes of this genome, by CAZy family (locus or protein name [GenBank protein]).
Taxonomy ID: 2605619
Lineage: cellular organisms; Bacteria; Pseudomonadati; Pseudomonadota; Gammaproteobacteria; Enterobacterales; Enterobacteriaceae; Escherichia; Escherichia coli
Glycoside Hydrolases (GH) in 47 proteins; GlycosylTransferases (GT) in 42 proteins; Carbohydrate Esterases (CE) in 6 proteins; Carbohydrate-Binding Modules (CBM) in 10 proteins

GH1 (3): FYA19_05025 [QEI92002.1]; FYA19_04085 [QEI91832.1]; FYA19_22595 [QEI95152.1]
GH2 (3): FYA19_03235 (EbgA) [QEI91674.1]; FYA19_10565 (UidA) [QEI93004.1]; FYA19_17530 [QEI94262.1]
GH3 (2): FYA19_07910 (BglX) [QEI92533.1]; FYA19_13295 (NagZ) [QEI93489.1]
GH4 (2): FYA19_09965 [QEI92892.1]; FYA19_20600 (MelA) [QEI94797.1]
GH8 (1): FYA19_00930 (BcsZ) [QEI91241.1]
GH13 (4): FYA19_00705 (MalS) [QEI91200.1]; FYA19_12185 [QEI93292.1]; FYA19_08970 (AmyA) [QEI92709.1]; FYA19_19990 (TreC) [QEI94682.1]
GH23 (4): FYA19_12840 (EmtA) [QEI93403.1]; FYA19_19190 (SltY) [QEI94544.1]; FYA19_03780 (MltC) [QEI95186.1]; FYA19_05785 (MltF) [QEI92133.1]
GH23+CBM50+CBM50 (1): FYA19_18085 (MltD) [QEI94344.1]
GH24 (2): FYA19_16455 [QEI94065.1]; FYA19_10900 [QEI93063.1]
GH25 (1): FYA19_08060 [QEI92561.1]
GH31 (2): FYA19_21815 (YihQ) [QEI95018.1]; FYA19_00250 (YicI) [QEI91115.1]
GH37 (2): FYA19_12820 [QEI93399.1]; FYA19_00990 (TreF) [QEI91253.1]
GH38 (1): FYA19_15560 (MngB) [QEI93907.1]
GH43+CBM91 (1): FYA19_17725 [QEI94286.1]
GH63 (1): FYA19_03215 [QEI91670.1]
GH65 (1): FYA19_12150 (YcjT) [QEI93285.1]
GH73 (1): FYA19_13420 (FlgJ) [QEI93513.1]
GH77 (1): FYA19_01515 (MalQ) [QEI91353.1]
GH102 (1): FYA19_04530 (MltA) [QEI91909.1]
GH103 (1): FYA19_05100 (MltB) [QEI92017.1]
GH104 (1): FYA19_15155 [QEI93839.1]
GH186 (2): FYA19_13580 (MdoG) [QEI95268.1]; FYA19_11590 [QEI93186.1]
GHnc (4): FYA19_00710 [QEI91201.1]; FYA19_04310 [QEI91871.1]; FYA19_22800 [QEI95344.1]; FYA19_13345 (YceG) [QEI93499.1]
GT2 (8): FYA19_00455 (WaaH) [QEI91154.1]; FYA19_08285 (WcaA) [QEI92599.1]; FYA19_07300 (ArnC) [QEI92419.1]; FYA19_13715 (PgaC) [QEI93565.1]; FYA19_08305 (WcaE) [QEI92603.1]; FYA19_00920 (BcsA) [QEI91239.1]; FYA19_13575 (MdoH) [QEI93544.1]; FYA19_17440 [QEI94246.1]
GT4 (5): FYA19_00390 (WaaB) [QEI91141.1]; FYA19_08330 (WcaI) [QEI92607.1]; FYA19_00375 (RfaG) [QEI91138.1]; FYA19_08360 (WcaL) [QEI92613.1]; FYA19_08420 [QEI92623.1]
GT5 (1): FYA19_01455 (GlgA) [QEI91342.1]
GT8 (2): FYA19_00395 (WaaO) [QEI91142.1]; FYA19_00400 (RfaJ) [QEI91143.1]
GT9 (4): FYA19_00430 (RfaF) [QEI91149.1]; FYA19_00415 [QEI91146.1]; FYA19_00425 (RfaC) [QEI91148.1]; FYA19_00370 (RfaQ) [QEI91137.1]
GT19 (1): FYA19_18235 (LpxB) [QEI94368.1]
GT20 (1): FYA19_09130 (OtsA) [QEI92736.1]
GT26 (1): FYA19_22235 (RffM) [QEI95090.1]
GT28 (1): FYA19_18690 (MurG) [QEI94455.1]
GT30 (1): FYA19_00365 [QEI91136.1]
GT35 (2): FYA19_01510 (MalP) [QEI91352.1]; FYA19_01460 [QEI91343.1]
GT51 (4): FYA19_05980 (PbpC) [QEI92171.1]; FYA19_18405 (MrcB) [QEI94400.1]; FYA19_02585 (MtgA) [QEI91551.1]; FYA19_01615 (MrcA) [QEI91373.1]
GT56 (1): FYA19_22245 (RffT) [QEI95092.1]
GT73 (1): FYA19_00410 (WaaZ) [QEI91145.1]
GT83 (1): FYA19_07285 (ArnT) [QEI92416.1]
GT113 (1): FYA19_08410 (WbbI) [QEI95215.1]
GT119 (2): FYA19_16040 (MrdB) [QEI93987.1]; FYA19_18695 (FtsW) [QEI94456.1]
GT120 (1): FYA19_22240 (WzyE) [QEI95091.1]
GT121 (1): FYA19_00420 [QEI91147.1]
GT131 (1): FYA19_08405 (WzY) [QEI92621.1]
GTnc (2): FYA19_16375 (NrfB) [QEI94051.1]; FYA19_08295 (WcaC) [QEI92601.1]
CE4+GH153 (1): FYA19_13710 (PgaB) [QEI93564.1]
CE8 (1): FYA19_15350 [QEI93874.1]
CE9 (1): FYA19_15850 (NagA) [QEI93956.1]
CE11 (1): FYA19_18660 (LpxC) [QEI94449.1]
CEnc (2): FYA19_09970 (ChbG) [QEI92893.1]; FYA19_19620 [QEI94621.1]
CBM5+CBM5+CBM5+CBM5+CBM5+GH18 (1): FYA19_01925 (ChiA) [QEI91433.1]
CBM34+GH13 (1): FYA19_17245 (MalZ) [QEI94211.1]
CBM48+GH13 (2): FYA19_01440 (GlgB) [QEI91339.1]; FYA19_01445 (GlgX) [QEI91340.1]
CBM50 (4): FYA19_04270 [QEI91868.1]; FYA19_05275 (KbP) [QEI92046.1]; FYA19_09330 (MepM) [QEI92773.1]; FYA19_04890 (NlpD) [QEI91977.1]